Betaine biosynthesis via choline pathway in Aurantimonas aggregata

Class: Amine and polyamine biosynthesis. Proteins placed by automatic annotation (unreviewed entries).

Sub-pathway: betaine aldehyde from choline (cytochrome c reductase route)
Step 1 of 1: choline dehydrogenase (EC 1.1.99.1). Genes: betA (GTW51_07215, A0A6L9MFC9)
  choline + A = betaine aldehyde + AH2 [RHEA:17433]

Sub-pathway: betaine from betaine aldehyde
Step 1 of 1: betaine-aldehyde dehydrogenase (EC 1.2.1.8). Genes: betB (GTW51_06295, A0A6L9MES0)
  betaine aldehyde + NAD(+) + H2O = glycine betaine + NADH + 2 H(+) [RHEA:15305]

Not placed at a step:
Other members. Genes: betI (GTW51_07220, A0A6L9MFU7)
